glutaryl-CoA degradation

Organism: Rhodobacter sphaeroides 2.4.1
Source: GCF_000012905Cyc 28.1 (computationally predicted pathway/genome database)

Reactions in order:
1. glutaryl-CoA + an oxidized electron-transfer flavoprotein + H+ <=> (E)-glutaconyl-CoA + a reduced electron-transfer flavoprotein (GLUTARYL-COA-DEHYDROG-RXN)
   enzyme: putative acyl-CoA dehydrogenase, encoded by RSP_1295
2. (E)-glutaconyl-CoA + H+ => CO2 + crotonyl-CoA (EC 4.1.1.70; GLUTACONYL-COA-DECARBOXYLASE-RXN)
   enzyme: putative acyl-CoA dehydrogenase, encoded by RSP_1295
3. H2O + crotonyl-CoA <=> (S)-3-hydroxybutanoyl-CoA (EC 4.2.1.150; RXN-11667)
   enzyme: Enoyl-CoA hydratase, encoded by crt (RSP_0913)
4. (S)-3-hydroxybutanoyl-CoA + NAD+ <=> acetoacetyl-CoA + NADH + H+ (EC 1.1.1.35; RXN-11662)
   enzyme: 3-hydroxyacyl-CoA dehydrogenase; short chain enoyl-CoA hydratase, encoded by RSP_3535
   enzyme: 3-hydroxyacyl-CoA dehydrogenase, encoded by RSP_2196, hbdA (RSP_1687)
   enzyme: 3-hydroxybutyryl-CoA dehydrogenase, encoded by RSP_3970
   enzyme: 3-hydroxyacyl-CoA dehydrogenase type II, encoded by RSP_3183
5. acetoacetyl-CoA + coenzyme A <=> 2 acetyl-CoA (EC 2.3.1.16, 2.3.1.9; ACETYL-COA-ACETYLTRANSFER-RXN)
   enzyme: acetyl-CoA acetyltransferase, encoded by RSP_0745, RSP_2197
   enzyme: putative Thiolase, encoded by RSP_3184
   enzyme: beta-ketothiolase, encoded by RSP_1354

Genes (15): RSP_1295, crt, RSP_3535, RSP_2196, hbdA, RSP_3970, RSP_3183, RSP_0745, RSP_2197, RSP_3184, RSP_1354, fadB, RSP_2511, RSP_0155, RSP_1340

Identifier: PWY-5177
Pathway class: Carboxylic Acid Degradation
Evidence: computational
